Pathway: Flagellar assembly - Thermomonas sp. HDW16
KEGG pathway theh02040
Organism: Thermomonas sp. HDW16 (Prokaryotes > Bacteria > other Gammaproteobacteria > Thermomonas)
The steps and any description are KEGG's general ones. This genome's genes are matched to them by orthology.
Class: Cellular Processes > Cell motility

## Genes
- rpoD (G7079_00285): RNA polymerase sigma factor RpoD [K03086]
- G7079_04365: RNA polymerase factor sigma-54 [K03092]
